# Flagellar assembly - Myroides odoratimimus
KEGG pathway mod02040
Organism: Myroides odoratimimus (Prokaryotes > Bacteria > Bacteroidota > Myroides)
The steps and any description are KEGG's general ones. This genome's genes are matched to them by orthology.
Class: Cellular Processes > Cell motility

## Genes
  AS202_04985: cell envelope biogenesis protein OmpA [K02557]
  AS202_13600: hypothetical protein [K02557]
  AS202_03255: RNA polymerase subunit sigma [K03086]
  AS202_08070: RNA polymerase sigma-54 factor [K03092]
